# Xylene degradation - Levilactobacillus suantsaii
KEGG pathway lsua00622
Organism: Levilactobacillus suantsaii (Prokaryotes > Bacteria > Bacilli > Levilactobacillus)
Derived from the reference map by orthology, which does not show that the pathway is active here.
Only part of this genome's gene assignments is listed here.
Class: Metabolism > Xenobiotics biodegradation and metabolism

## Reactions
- 4-Methylbenzyl alcohol => p-Tolualdehyde. 4-Methylbenzyl alcohol + NAD+ <=> p-Tolualdehyde + NADH + H+ (R05282, EC 1.1.1.90). Catalysed by aryl-alcohol dehydrogenase: H3M12_01735.
- 2-Methylbenzyl alcohol => 2-Methylbenzaldehyde. 2-Methylbenzyl alcohol + NAD+ <=> 2-Methylbenzaldehyde + NADH + H+ (R05348, EC 1.1.1.90). Catalysed by aryl-alcohol dehydrogenase: H3M12_01735.
- 3-Methylbenzyl alcohol => 3-Methylbenzaldehyde. 3-Methylbenzyl alcohol + NAD+ <=> 3-Methylbenzaldehyde + NADH + H+ (R05347, EC 1.1.1.90). Catalysed by aryl-alcohol dehydrogenase: H3M12_01735.
- 2-Hydroxy-5-methyl-cis,cis-muconate <=> 2-Oxo-5-methyl-cis-muconate (R05389, EC 5.3.2.6). Catalysed by 4-oxalocrotonate tautomerase: H3M12_09715.
